Predicted complex MTRF1-RHOB-RIPOR1
Organism: Homo sapiens
Complex Portal accession: CPX-20500

Components:
- MTRF1 (Peptide chain release factor 1, mitochondrial, UniProt O75570)
- RHOB (Rho-related GTP-binding protein RhoB, UniProt P62745)
- RIPOR1 (Rho family-interacting cell polarization regulator 1, UniProt Q6ZS17)

hu.MAP: huMAP3_05940.1
Evidence: machine learning method evidence used in automatic assertion (ECO:0008004)